A KEGG organism pathway
Organism: Mesotoga prima (Prokaryotes > Bacteria > Thermotogota > Mesotoga)
Projected from a reference pathway through KEGG orthologs, so not all of it need apply to this organism.

Interactions and regulation (reference wiring, genes placed by orthology):
Key: -> activation, -| inhibition, => induced expression, =| repressed expression, --- binding, -+- dissociation, ..> indirect effect, -/- lost interaction, ... state change.
Orthophosphate is linked to Theba_0380 [phoR] (relation type not given)
Theba_0083 [cssS] -> Theba_0084 [cssR] (phosphorylation)
Theba_0084 [cssR] => Theba_0557 [degP]
Copper is linked to Theba_2645 [cusS] (relation type not given)
Theba_1356 [arlS] -> Theba_1355 [arlR] (phosphorylation)

Genes:
Theba_0380: signal transduction histidine kinase [K07636; EC 2.7.13.3]
Theba_1678: Alkaline phosphatase [K01077; EC 3.1.3.1]
Theba_1745: Alkaline phosphatase [K01077; EC 3.1.3.1]
Theba_2007: phosphate binding protein [K02040]
Theba_0083: signal transduction histidine kinase [K07650; EC 2.7.13.3]
Theba_0084: response regulator with CheY-like receiver domain and winged-helix DNA-binding domain [K07770]
Theba_0557: periplasmic serine protease, Do/DeqQ family [K04771; EC 3.4.21.107]
Theba_2645: signal transduction histidine kinase [K07644; EC 2.7.13.3]
Theba_1421: hypothetical protein [K07793]
Theba_1422: hypothetical protein [K07794]
Theba_1423: hypothetical protein [K07795]
Theba_0001: chromosomal replication initiator protein DnaA [K02313]
Theba_1356: signal transduction histidine kinase [K18940; EC 2.7.13.3]
Theba_1355: response regulator with CheY-like receiver domain and winged-helix DNA-binding domain [K18941]
Theba_1372: malic enzyme [K00027; EC 1.1.1.38]
Theba_2140: ABC-type multidrug transport system, ATPase component [K09697; EC 7.2.2.4]
Theba_2139: ABC-type Na+ efflux pump, permease component [K09696]
Theba_1856: nitrate/nitrite transporter [K08177]
Theba_0103: signal transduction histidine kinase [K07678; EC 2.7.13.3]
Theba_2625: hypothetical protein [K11621]
Theba_0049: glutamine synthetase, type I [K01915; EC 6.3.1.2]
Theba_0486: 3-oxoacid CoA-transferase,
Theba_0487: 3-oxoacid CoA-transferase,
Theba_1404: acetyl-CoA acetyltransferase [K00626; EC 2.3.1.9]
Theba_1508: DNA-directed RNA polymerase specialized sigma subunit, sigma24 [K03092]
Theba_2360: tripartite ATP-independent periplasmic transporter solute receptor, DctP family [K11688]
Theba_2359: TRAP-type C4-dicarboxylate transport system, small permease component [K11689]
Theba_2358: TRAP transporter, DctM subunit [K11690]
Theba_0542: periplasmic protein involved in polysaccharide export [K01991]
Theba_0773: UDP-N-acetylglucosamine 2-epimerase [K01791; EC 5.1.3.14]
Theba_0514: peptidase family protein [K01179; EC 3.2.1.4]

The pathway described above: Two-component system - Mesotoga prima
KEGG pathway mpg02020
Class: Environmental Information Processing > Signal transduction
